External stimuli response > virus > virus movement
Oryza sativa ssp. indica, MapMan bin assignment (PLAZA 5.0)

Identifier: 26.11.1
Parent bin: External stimuli response > virus
Child terms with annotated genes: External stimuli response > virus > virus movement > plasmodesmal protein (PDLP) (4)

External stimuli response > virus > virus movement > plasmodesmal protein (PDLP) (4):
- OsR498G0408981700.01
- OsR498G0204721900.01
- OsR498G0204410700.01
- OsR498G0612017400.01
